Monobactam biosynthesis - Candidatus Pantoea soli
KEGG pathway pdis00261
Organism: Candidatus Pantoea soli (Prokaryotes > Bacteria > Enterobacteria > Pantoea)
Genes are placed on KEGG's reference pathway by orthology. The organism may not use every step.
Class: Metabolism > Biosynthesis of other secondary metabolites

Monobactams are beta-lactam antibiotics containing a monocyclic beta-lactam nucleus, which is structurally different from penicillin and cephalosporin core structures with another fused ring. This diagram shows biosynthesis of nocardicin A, a naturally occurring monobactam, via the pentapeptide formed by condensation of L-4-hydroxyphenylglycine (L-pHPG), L-arginine and L-serine. Other naturally occurring monobactams are also shown but the biosynthetic pathway is not yet fully characterized. Sulfazecin and other 3-aminomonobactamic acid derivatives are derived from serine or threonine, and tabtoxinine-beta-lactam is a phytotoxin. Aztreonam, a synthetic monobactam originally isolated as SQ 26,180 from Chromobacterium violaceum, is the first clinically used monobactam.

Reactions:
* L-Aspartate => 4-Phospho-L-aspartate. ATP + L-Aspartate <=> ADP + 4-Phospho-L-aspartate (R00480, EC 2.7.2.4). Catalysed by aspartate kinase: lysC (D8B20_01145); bifunctional aspartokinase / homoserine dehydrogenase 1: D8B20_03025; bifunctional aspartokinase / homoserine dehydrogenase 2: D8B20_16765.
* Sulfate => Adenylyl sulfate. ATP + Sulfate <=> Diphosphate + Adenylyl sulfate (R00529, EC 2.7.7.4). Catalysed by sulfate adenylyltransferase subunit 1: cysN (D8B20_13560); sulfate adenylyltransferase subunit 2: cysD (D8B20_13565).
* Pyruvate + L-Aspartate 4-semialdehyde => (2S,4S)-4-Hydroxy-2,3,4,5-tetrahydrodipicolinate. L-Aspartate 4-semialdehyde + Pyruvate <=> (2S,4S)-4-Hydroxy-2,3,4,5-tetrahydrodipicolinate + H2O (R10147, EC 4.3.3.7). Catalysed by 4-hydroxy-tetrahydrodipicolinate synthase: D8B20_03445, D8B20_12495, D8B20_19455, dapA (D8B20_20580).
* (2S,4S)-4-Hydroxy-2,3,4,5-tetrahydrodipicolinate => 2,3,4,5-Tetrahydrodipicolinate. 2,3,4,5-Tetrahydrodipicolinate + NAD+ + H2O <=> (2S,4S)-4-Hydroxy-2,3,4,5-tetrahydrodipicolinate + NADH + H+ (R04198, EC 1.17.1.8). Catalysed by 4-hydroxy-tetrahydrodipicolinate reductase: D8B20_03105.
* (2S,4S)-4-Hydroxy-2,3,4,5-tetrahydrodipicolinate => 2,3,4,5-Tetrahydrodipicolinate. 2,3,4,5-Tetrahydrodipicolinate + NADP+ + H2O <=> (2S,4S)-4-Hydroxy-2,3,4,5-tetrahydrodipicolinate + NADPH + H+ (R04199, EC 1.17.1.8). Catalysed by 4-hydroxy-tetrahydrodipicolinate reductase: D8B20_03105.

Other genes on the map:
* asd (D8B20_01175): aspartate-semialdehyde dehydrogenase [K00133; EC 1.2.1.11]
